# RNA biosynthesis > transcriptional regulation > transcriptional co-activator (P15)

Organism: Triticum dicoccoides
Source: MapMan bin assignment (PLAZA 5.0)

Genes assigned to this bin (5):
- TRIDC3AG038390
- TRIDC3BG042590
- TRIDC3BG043360
- TRIDC5AG044860
- TRIDC5BG048900

Identifier: 15.5.53
Parent bin: RNA biosynthesis > transcriptional regulation
